# Phytohormone action > auxin > transport > polar auxin transport > regulatory kinase (PINOID)

Organism: Brassica rapa
Source: MapMan bin assignment (PLAZA 5.0)

Genes assigned to this bin (2):
- BraA04t18156Z
- BraA05t20045Z

Identifier: 11.2.4.1.2
Parent bin: Phytohormone action > auxin > transport > polar auxin transport
